# Pinene, camphor and geraniol degradation - Allofrancisella guangzhouensis
KEGG pathway fgu00907
Organism: Allofrancisella guangzhouensis (Prokaryotes > Bacteria > other Gammaproteobacteria > Allofrancisella)
The steps and any description are KEGG's general ones. This genome's genes are matched to them by orthology.
Only part of this genome's gene assignments is listed here.
Class: Metabolism > Metabolism of terpenoids and polyketides

## Reactions
7-Methyl-3-oxo-6-octenoyl-CoA => 5-Methylhex-4-enoyl-CoA. 7-Methyl-3-oxo-6-octenoyl-CoA + CoA <=> 5-Methylhex-4-enoyl-CoA + Acetyl-CoA (R08091, EC 2.3.1.16). Catalysed by acetyl-CoA acyltransferase: SD28_06835.
5-Methyl-3-oxo-4-hexenoyl-CoA => 3-Methylcrotonyl-CoA. 5-Methyl-3-oxo-4-hexenoyl-CoA + CoA <=> 3-Methylcrotonyl-CoA + Acetyl-CoA (R08095, EC 2.3.1.16). Catalysed by acetyl-CoA acyltransferase: SD28_06835.
